# Lipid metabolism > lipid degradation > fatty acid degradation > alternative beta-oxidation > monofunctionial hydroxyacyl-CoA dehydrogenase

Organism: Oryza sativa ssp. japonica
Source: MapMan bin assignment (PLAZA 5.0)

Genes assigned to this bin (1):
- LOC4344267 (probable acyl-CoA dehydrogenase IBR3)

Identifier: 5.7.3.3.2
Parent bin: Lipid metabolism > lipid degradation > fatty acid degradation > alternative beta-oxidation
